A KEGG organism pathway
Organism: Comamonas sp. B21-038 (Prokaryotes > Bacteria > Betaproteobacteria > Comamonas)
Genes are placed on KEGG's reference pathway by orthology. The organism may not use every step.
Only part of this genome's gene assignments is listed here.

## Reactions
  2,5-Dichloro-carboxymethylenebut-2-en-4-olide => 2,5-Dichloro-4-oxohex-2-enedioate. 2,5-Dichloro-carboxymethylenebut-2-en-4-olide + H2O <=> 2,5-Dichloro-4-oxohex-2-enedioate (R06835, EC 3.1.1.45). Catalysed by carboxymethylenebutenolidase: MJ205_21485, MJ205_23055.
  cis-2-Chloro-4-carboxymethylenebut-2-en-1,4-olide => 2-Chloromaleylacetate. cis-2-Chloro-4-carboxymethylenebut-2-en-1,4-olide + H2O <=> 2-Chloromaleylacetate (R05511, EC 3.1.1.45). Catalysed by carboxymethylenebutenolidase: MJ205_21485, MJ205_23055.
  trans-4-Carboxymethylenebut-2-en-4-olide => 2-Maleylacetate. trans-4-Carboxymethylenebut-2-en-4-olide + H2O <=> 2-Maleylacetate (R06838, EC 3.1.1.45). Catalysed by carboxymethylenebutenolidase: MJ205_21485, MJ205_23055.
  4-Chlorocatechol => 3-Chloro-cis,cis-muconate. 4-Chlorocatechol + Oxygen <=> 3-Chloro-cis,cis-muconate (R04258, EC 1.13.11.1). Catalysed by catechol 1,2-dioxygenase: catA (MJ205_11280).
  cis-4-Carboxymethylenebut-2-en-4-olide => 2-Maleylacetate. cis-4-Carboxymethylenebut-2-en-4-olide + H2O <=> 2-Maleylacetate (R03893, EC 3.1.1.45). Catalysed by carboxymethylenebutenolidase: MJ205_21485, MJ205_23055.
  3-Chloro-cis,cis-muconate => Protoanemonin. 3-Chloro-cis,cis-muconate <=> Protoanemonin + Hydrochloric acid + CO2 (R05390, EC 5.5.1.1). Catalysed by muconate cycloisomerase: MJ205_11275.
  Protoanemonin => cis-Acetylacrylate. Protoanemonin + H2O <=> cis-Acetylacrylate (R05510, EC 3.1.1.45). Catalysed by carboxymethylenebutenolidase: MJ205_21485, MJ205_23055.
  Tetrachlorocatechol => Tetrachloro-cis,cis-muconate. Tetrachlorocatechol + Oxygen <=> Tetrachloro-cis,cis-muconate (R09134, EC 1.13.11.1). Catalysed by catechol 1,2-dioxygenase: catA.
  2,3,5-Trichlorodienelactone => 2,3,5-Trichloromaleylacetate. 2,3,5-Trichlorodienelactone + H2O <=> 2,3,5-Trichloromaleylacetate (R09136, EC 3.1.1.45). Catalysed by carboxymethylenebutenolidase: MJ205_21485, MJ205_23055.

The pathway described above: Chlorocyclohexane and chlorobenzene degradation - Comamonas sp. B21-038
KEGG pathway comb00361
Class: Metabolism > Xenobiotics biodegradation and metabolism
